Organism: Paenibacillus selenitireducens. Proteins placed by automatic annotation (unreviewed entries).

Sub-pathway: D-fructose 6-phosphate from D-ribulose 5-phosphate and formaldehyde
Step 1 of 2: 3-hexulose-6-phosphate synthase (EC 4.1.2.43). Genes: BVG16_20615 (A0A1T2X7D5)
  D-ribulose 5-phosphate + formaldehyde = D-arabino-hex-3-ulose 6-phosphate [RHEA:25201]

Pathway: formaldehyde assimilation via RuMP pathway (one-carbon metabolism) in Paenibacillus selenitireducens.
